Clusters of the STRING functional association network
Organism: Eremothecium gossypii ATCC 10895
Each line gives the genes, then the name.

AGOS_AFR402C, RPB2, AGOS_AFR026C, RPB9, RPB1, AGOS_ADL120C, AGOS_ACR250W, AGOS_ACL005C -> Transcription, RNA-templated
AGOS_AGR127C, TSC3, TSC10, AGOS_ACL189C, AGOS_ABR145C -> SPOTS complex
AGOS_AFR624W, AGOS_AFR586W, AGOS_AFR090W, AGOS_AER215W, MKAR_ASHGO, AGOS_AAR153C, AGOS_AAL078W -> Biosynthesis of unsaturated fatty acids
AGOS_AGR344W, AGOS_AGR301C, AGOS_AGR271C, AGOS_AGR255W, AGOS_AGR254C, AGOS_AGL126C, AGOS_AGL199C, AGOS_AGL337C, AGOS_AFR693C, AGOS_AFR665C, AGOS_AFR650W, AGOS_AFR592W, AGOS_AFR504W, AGOS_AFR489W, AGOS_AFR431C, DGK1, CHO2, AGOS_AFR071W, PSD1, AGOS_AFL096C, AGOS_AFL179C, AGOS_AFL195W, AGOS_AER392W, AGOS_AER373C, AGOS_AER357C, AGOS_AEL084W, GPD-2, AGOS_ADR231C, AGOS_ADR084C, DGA1, AGOS_ACL118C, AGOS_ACL173C, AGOS_ABL019W, AGOS_ABR078C, AGOS_AAR075C, ATG15, AGOS_AAR037W, AGOS_AAL003W, AGOS_AAL084W, PSD2 -> Glycerophospholipid metabolism, and TP53 Regulates Transcription of Genes Involved in Cytochrome C Release
AGOS_AGR344W, AGOS_AGR301C, AGOS_AGR271C, AGOS_AGR255W, AGOS_AGL199C, AGOS_AGL337C, AGOS_AFR693C, AGOS_AFR650W, AGOS_AFR592W, AGOS_AFR504W, AGOS_AFR489W, AGOS_AFR431C, DGK1, CHO2, AGOS_AFR071W, PSD1, AGOS_AFL179C, AGOS_AFL195W, AGOS_AER373C, AGOS_AER357C, AGOS_AEL084W, GPD-2, AGOS_ADR231C, DGA1, AGOS_ACL118C, AGOS_ACL173C, ATG15, AGOS_AAR037W, AGOS_AAL003W, AGOS_AAL084W, PSD2 -> Glycerophospholipid metabolism
AGOS_AGR344W, AGOS_AGR301C, AGOS_AGR271C, AGOS_AGR255W, AGOS_AGL337C, AGOS_AFR693C, AGOS_AFR650W, AGOS_AFR592W, AGOS_AFR489W, DGK1, AGOS_AFR071W, AGOS_AFL179C, AGOS_AFL195W, AGOS_AER373C, GPD-2, AGOS_ADR231C, DGA1, ATG15, AGOS_AAL084W -> Glycerolipid metabolism, and Phosphatidic acid metabolic process
AGOS_AGL337C, AGOS_AFR693C, AGOS_AFR650W, AGOS_AFL179C, AGOS_ADR231C, DGA1, ATG15, AGOS_AAL084W -> Neutral lipid metabolic process, and Lysosphingolipid and LPA receptors
AGOS_AGR301C, AGOS_AGR271C, AGOS_AGR255W, AGOS_AFR592W, AGOS_AFR489W, GPD-2 -> Phosphate acyltransferases, and Acyl chain remodelling of PI
AGOS_AGL199C, AGOS_AFR504W, AGOS_AFR431C, CHO2, PSD1, AGOS_AER357C, AGOS_AEL084W, AGOS_ACL118C, AGOS_AAR037W, AGOS_AAL003W, PSD2 -> Phospholipid biosynthesis, and CDP-choline pathway
AGOS_AFR431C, CHO2, PSD1, AGOS_AER357C, PSD2 -> Phospholipid biosynthesis
AGOS_AGR254C, AGOS_AFL096C, AGOS_AER392W, AGOS_ADR084C, AGOS_ABL019W -> Phosphatidylglycerol metabolic process
AGOS_AGR406C, AGOS_AGR405C, AGOS_AGR360C, AGOS_AGR008W, AGOS_AGL032C, AGOS_AGL063C, PFF1_ASHGO, AGOS_AFR492W, AGOS_AFR376W, AGOS_AFR334W, AGOS_AFR228W, OCT1, AGOS_AFR131C, AGOS_AER426C, AGOS_AER341W, AGOS_AER229C, AGOS_AER157C, AGOS_AER053C, CYM1, AGOS_ADR123W, AGOS_ADR019C, AGOS_ADL159C, AGOS_ADL233W, OAF3, AGOS_ACR240W, AGOS_ACR103C, AGOS_ACR073C, AGOS_ACR037C, AGOS_ACL028W, AGOS_ABL204W, AGOS_AAR129C, FYV4, AGOS_AAL107W, AGOS_AAL127W -> Exopeptidase activity, and Metalloendopeptidase activity
AGOS_AGR406C, AGOS_AGR405C, AGOS_AGR360C, AGOS_AGR008W, AGOS_AGL032C, AGOS_AFR376W, AGOS_AFR334W, AGOS_AFR228W, OCT1, AGOS_AER426C, AGOS_AER341W, AGOS_AER229C, AGOS_AER053C, CYM1, AGOS_ADL233W, AGOS_ACR240W, AGOS_ACR103C, AGOS_ACL028W, AGOS_ABL204W, FYV4, AGOS_AAL127W -> Aminopeptidase activity, and Peptidase M3A/M3B
AGOS_AGR406C, AGOS_AGR008W, AGOS_AGL032C, AGOS_AFR376W, OCT1, AGOS_AER229C, AGOS_AER053C, CYM1, AGOS_ACR103C, AGOS_ACL028W, FYV4 -> Mixed, incl. Creatinase/Aminopeptidase P/Spt16, N-terminal, and Peptidase M3A/M3B
OCT1, AGOS_AER229C, AGOS_AER053C, CYM1, AGOS_ACR103C, AGOS_ACL028W -> Dipeptidyl-peptidase activity, and Peptidase M16, N-terminal
AGOS_AGR360C, AGOS_AFR228W, AGOS_AER426C, AGOS_ACR240W, AGOS_ABL204W -> Aminopeptidase N-type, and POT family
AGOS_AGL063C, PFF1_ASHGO, AGOS_AFR492W, AGOS_AFR131C, AGOS_AER157C, AGOS_ADR123W, AGOS_ADR019C, AGOS_ADL159C, OAF3, AGOS_ACR073C, AGOS_ACR037C, AGOS_AAR129C, AGOS_AAL107W -> Mixed, incl. Peptidase M28, and NRAMP family
PFF1_ASHGO, AGOS_AER157C, AGOS_ADR123W, AGOS_ADR019C, OAF3 -> Peptidase family M28, and Aspirin ADME
AGOS_AGL063C, AGOS_AFR131C, AGOS_ADL159C, AGOS_ACR037C, AGOS_AAL107W -> NRAMP family, and Glutamate carboxypeptidase 2-like
NFS1, AGOS_AGR387C, AGOS_AGR343W, AGOS_AGR232C, AGOS_AGR164C, AGOS_AGR111W, AGOS_AGL033C, ATM1, SDHF3_ASHGO, AGOS_AFR654W, YAE1, NBP35, AGOS_AFL169C, AGOS_AER377C, AGOS_AER200C, AGOS_ADR398W, AGOS_ADR397C, MRS2, LPE10, CFD1, AGOS_ADL113C, AGOS_ADL171W, TAH18, AGOS_ADL334C, AGOS_ACR260W, AGOS_ACR206C, ISU1, CIA1, AGOS_ABR092C, AGOS_ABR045W, AGOS_ABL070C, NAR1, DRE2 -> Iron-sulfur cluster assembly, and Magnesium ion transport
NFS1, AGOS_AGR387C, AGOS_AGR343W, AGOS_AGR232C, AGOS_AGR164C, AGOS_AGR111W, AGOS_AGL033C, ATM1, AGOS_AFR654W, YAE1, NBP35, AGOS_AFL169C, AGOS_AER377C, AGOS_ADR398W, AGOS_ADR397C, CFD1, AGOS_ADL113C, TAH18, AGOS_ADL334C, ISU1, CIA1, AGOS_ABR045W, NAR1, DRE2 -> Iron-sulfur cluster assembly, and BolA protein
AGOS_AGR398W, AGOS_AFR266W, AGOS_AER095W, AGOS_AEL157W, AGOS_ACL167C -> Regulation of histone H2B ubiquitination
NFS1, AGOS_AGR387C, AGOS_AGR232C, AGOS_AGR164C, AGOS_AGR111W, AGOS_AGL033C, AGOS_AFL169C, AGOS_ADR398W, AGOS_ADR397C, AGOS_ADL113C, AGOS_ADL334C, ISU1, AGOS_ABR045W -> Mitochondrial iron-sulfur cluster biogenesis, and BolA protein
NFS1, AGOS_AGR387C, AGOS_AFL169C, AGOS_ADL113C, ISU1 -> Mitochondrial iron-sulfur cluster biogenesis
AGOS_AGR343W, ATM1, NBP35, AGOS_AER377C, TAH18, CIA1, NAR1, DRE2 -> CIA complex, and Iron transport
MRS2, LPE10, AGOS_ADL171W, AGOS_ACR260W, AGOS_ABR092C, AGOS_ABL070C -> CorA-like Mg2+ transporter protein, and Phosphomannomutase activity
AGOS_AGR233W, AGOS_AGR150C, AGOS_AGR141C, AGOS_AGL049C, AGOS_AGL219W, AGOS_AFL110C, AGOS_AER451W, AGOS_AER226W, AGOS_AEL040W, AGOS_AEL076C, AGOS_AEL304C, AGOS_ADL301C, AGOS_ABR123W, AGOS_ABR122C, AGOS_ABL084C, AGOS_AAR186W, AGOS_AAR047C, THI4 -> Mixed, incl. Vitamin B6 metabolism, and Thiamine metabolic process
AGOS_AGL049C, AGOS_AFL110C, AGOS_AER451W, AGOS_AER226W, AGOS_AEL040W, AGOS_AEL076C, AGOS_ABR123W, AGOS_ABR122C, AGOS_ABL084C, AGOS_AAR186W, AGOS_AAR047C, THI4 -> Vitamin B6 metabolic process, and Thiamine metabolic process
AGOS_AGL049C, AGOS_AEL076C, AGOS_ABR123W, AGOS_ABR122C, AGOS_AAR186W, AGOS_AAR047C -> Vitamin B6 metabolic process
AGOS_AGR304W, AGOS_AGR291C, AGOS_AGR222W, AGOS_AGR217C, AGOS_AGR214C, AGOS_AGR055C, AGOS_AGL206C, COQ4, AGOS_AGL277W, COQ6, AGOS_AFR601C, MCH1, AGOS_AFR343C, AGOS_AFR206C, AGOS_AFR119C, PRM10_ASHGO, AGOS_AFR044C, AGOS_AFL034W, AGOS_AFL081W, AGOS_AFL204C, AGOS_AFL205C, AGOS_AFL207C, AGOS_AER292C, AGOS_AEL042C, AGOS_AEL283C, AGOS_ADR139C, COQ3, AGOS_ADR109W, AGOS_ADR091W, AGOS_ADR047W, AGOS_ACR122C, AGOS_ACR113W, AGOS_ACR059W, COQ10, COQ9, COQ7, AGOS_ACL195C, AGOS_ABR223C, COQ5, AGOS_AAR181W, AGOS_AAL156C -> Mixed, incl. Sugar/inositol transporter, and Quinone metabolic process
AGOS_AGR291C, AGOS_AGR222W, AGOS_AGR055C, COQ4, COQ6, AGOS_AFR601C, AGOS_AFR206C, AGOS_AFR119C, PRM10_ASHGO, AGOS_AER292C, COQ3, AGOS_ADR109W, AGOS_ADR047W, AGOS_ACR122C, AGOS_ACR059W, COQ10, COQ9, COQ7, COQ5, AGOS_AAR181W, AGOS_AAL156C -> Mixed, incl. Quinone metabolic process, and N,N-dimethylaniline monooxygenase activity
AGOS_AGR291C, AGOS_AGR222W, COQ4, COQ6, AGOS_AFR119C, COQ3, COQ10, COQ9, COQ7, COQ5, AGOS_AAR181W -> Quinone metabolic process
COQ6, COQ3, COQ9, COQ7, COQ5 -> Ubiquinone biosynthesis
AGOS_AGR055C, AGOS_AFR206C, AGOS_AER292C, AGOS_ADR047W, AGOS_ACR122C, AGOS_AAL156C -> N,N-dimethylaniline monooxygenase activity, and Keratinization
AGOS_AGR304W, AGOS_AGR217C, AGOS_AGR214C, AGOS_AGL206C, AGOS_AGL277W, AGOS_AFR343C, AGOS_AFL081W, AGOS_AFL204C, AGOS_AFL205C, AGOS_AFL207C, AGOS_AEL042C, AGOS_ADR139C, AGOS_ADR091W, AGOS_ACR113W, AGOS_ACL195C, AGOS_ABR223C -> Sugar/inositol transporter, and Amine transport
AGOS_AGR217C, AGOS_AGR214C, AGOS_AGL206C, AGOS_AGL277W, AGOS_AFL204C, AGOS_AFL205C, AGOS_AFL207C, AGOS_AEL042C, AGOS_ADR139C, AGOS_ACL195C, AGOS_ABR223C -> Sugar/inositol transporter, and Fungal transcription factor
AGOS_AGL206C, AGOS_AGL277W, AGOS_AFL207C, AGOS_ACL195C, AGOS_ABR223C -> Sugar/inositol transporter, and Fungal transcription factor
LYS5, AGOS_AGR339C, AGOS_AGR213C, AGOS_AGR077C, AGOS_AGL106C, AGOS_AGL289C, AGOS_AFR689W, AGOS_AFR304W, AGOS_AFR212W, OCA5, AGOS_AFR047W, AGOS_AFR009W, AGOS_AFL235W, AGOS_AER213C, AGOS_AEL035W, AGOS_AEL155C, AGOS_AEL293C, AGOS_AEL345W, AGOS_ADR265C, AGOS_ADR125W, AGOS_ADR081C, AGOS_ADR024W, AGOS_ADR020C, RGI1, AGOS_ADL204W, AGOS_ADL091C, AGOS_ADL250W, OCA1, AGOS_ACR267C, AGOS_ACR171C, PPT2, AGOS_ABR245C, AGOS_ABR238W, AGOS_ABR117C, AGOS_ABR074C, AGOS_AAR183C -> Mixed, incl. Atypical dual-specificity phosphatase Siw14-like, and Wax biosynthesis
AGOS_AGR339C, AGOS_AGR213C, AGOS_AGR077C, AGOS_AGL106C, AGOS_AGL289C, AGOS_AFR689W, AGOS_AFR304W, AGOS_AFR212W, OCA5, AGOS_AFR047W, AGOS_AFR009W, AGOS_AER213C, AGOS_AEL155C, AGOS_AEL293C, AGOS_ADR265C, AGOS_ADR125W, AGOS_ADR081C, AGOS_ADL204W, AGOS_ADL091C, AGOS_ADL250W, OCA1, AGOS_ACR267C, AGOS_ABR238W, AGOS_ABR117C, AGOS_ABR074C -> Mixed, incl. Atypical dual-specificity phosphatase Siw14-like, and STAS domain
AGOS_AGR339C, AGOS_AGR213C, AGOS_AGR077C, AGOS_AGL106C, AGOS_AFR689W, AGOS_AFR304W, OCA5, AGOS_AFR009W, AGOS_AEL155C, AGOS_AEL293C, AGOS_ADR125W, AGOS_ADR081C, AGOS_ADL204W, AGOS_ADL250W, OCA1, AGOS_ACR267C, AGOS_ABR238W, AGOS_ABR117C, AGOS_ABR074C -> Mixed, incl. Atypical dual-specificity phosphatase Siw14-like, and STAS domain
